Riboflavin biosynthesis in Lysobacter enzymogenes

Class: Cofactor biosynthesis. Proteins placed by automatic annotation (unreviewed entries).

Sub-pathway: 2-hydroxy-3-oxobutyl phosphate from D-ribulose 5-phosphate
Step 1 of 1: 3,4-dihydroxy-2-butanone-4-phosphate synthase (EC 4.1.99.12). Genes: ribB (GLE_4152, A0A0S2DLI0)
  D-ribulose 5-phosphate = (2S)-2-hydroxy-3-oxobutyl phosphate + formate + H(+) [RHEA:18457]

Sub-pathway: 5-amino-6-(D-ribitylamino)uracil from GTP
Step 2 of 4: diaminohydroxyphosphoribosylaminopyrimidine deaminase (EC 3.5.4.26); 5-amino-6-(5-phosphoribosylamino)uracil reductase (EC 1.1.1.193). Genes: ribD (GLE_4156, A0A0S2DLL3)
  2,5-diamino-6-hydroxy-4-(5-phosphoribosylamino)-pyrimidine + H2O + H(+) = 5-amino-6-(5-phospho-D-ribosylamino)uracil + NH4(+) [RHEA:21868]
  5-amino-6-(5-phospho-D-ribitylamino)uracil + NADP(+) = 5-amino-6-(5-phospho-D-ribosylamino)uracil + NADPH + H(+) [RHEA:17845]

Sub-pathway: riboflavin from 2-hydroxy-3-oxobutyl phosphate and 5-amino-6-(D-ribitylamino)uracil
Step 1 of 2: 6,7-dimethyl-8-ribityllumazine synthase (EC 2.5.1.78). Genes: ribH (GLE_4151, A0A0S2DLM3)
  (2S)-2-hydroxy-3-oxobutyl phosphate + 5-amino-6-(D-ribitylamino)uracil = 6,7-dimethyl-8-(1-D-ribityl)lumazine + phosphate + 2 H2O + H(+) [RHEA:26152]
